IMP biosynthesis via de novo pathway in Frigoriflavimonas asaccharolytica

Class: Purine metabolism. Proteins placed by automatic annotation (unreviewed entries).

Sub-pathway: IMP from 5-formamido-1-(5-phospho-D-ribosyl)imidazole-4-carboxamide
Step 1 of 1: IMP cyclohydrolase (EC 3.5.4.10); phosphoribosylaminoimidazolecarboxamide formyltransferase (EC 2.1.2.3). Genes: purH (HNQ03_000902, A0A8J8G6Z1)
  IMP + H2O = 5-formamido-1-(5-phospho-D-ribosyl)imidazole-4-carboxamide [RHEA:18445]
  (6R)-10-formyltetrahydrofolate + 5-amino-1-(5-phospho-beta-D-ribosyl)imidazole-4-carboxamide = 5-formamido-1-(5-phospho-D-ribosyl)imidazole-4-carboxamide + (6S)-5,6,7,8-tetrahydrofolate [RHEA:22192]

Sub-pathway: N(1)-(5-phospho-D-ribosyl)glycinamide from 5-phospho-alpha-D-ribose 1-diphosphate
Step 1 of 2: amidophosphoribosyltransferase (EC 2.4.2.14). Genes: purF (HNQ03_000624, A0A8J8G7V6)
  5-phospho-beta-D-ribosylamine + L-glutamate + diphosphate = 5-phospho-alpha-D-ribose 1-diphosphate + L-glutamine + H2O [RHEA:14905]
Step 2 of 2: phosphoribosylamine--glycine ligase (EC 6.3.4.13). Genes: purD (HNQ03_000901, A0A8J8KAU2)
  5-phospho-beta-D-ribosylamine + glycine + ATP = N(1)-(5-phospho-beta-D-ribosyl)glycinamide + ADP + phosphate + H(+) [RHEA:17453]

Sub-pathway: N(2)-formyl-N(1)-(5-phospho-D-ribosyl)glycinamide from N(1)-(5-phospho-D-ribosyl)glycinamide (10-formyl THF route)
Step 1 of 1: phosphoribosylglycinamide formyltransferase 1 (EC 2.1.2.2). Genes: purN (HNQ03_000903, A0A8J8G6C7)
  N(1)-(5-phospho-beta-D-ribosyl)glycinamide + (6R)-10-formyltetrahydrofolate = N(2)-formyl-N(1)-(5-phospho-beta-D-ribosyl)glycinamide + (6S)-5,6,7,8-tetrahydrofolate + H(+) [RHEA:15053]

Sub-pathway: 5-amino-1-(5-phospho-D-ribosyl)imidazole from N(2)-formyl-N(1)-(5-phospho-D-ribosyl)glycinamide
Step 2 of 2: phosphoribosylformylglycinamidine cyclo-ligase (EC 6.3.3.1). Genes: purM (HNQ03_000904, A0A8J8GA60)
  2-formamido-N(1)-(5-O-phospho-beta-D-ribosyl)acetamidine + ATP = 5-amino-1-(5-phospho-beta-D-ribosyl)imidazole + ADP + phosphate + H(+) [RHEA:23032]

Sub-pathway: 5-amino-1-(5-phospho-D-ribosyl)imidazole-4-carboxylate from 5-amino-1-(5-phospho-D-ribosyl)imidazole (N5-CAIR route)
Step 1 of 2: 5-(carboxyamino)imidazole ribonucleotide synthase (EC 6.3.4.18). Genes: purK (HNQ03_001853, A0A8J8G778)
  5-amino-1-(5-phospho-beta-D-ribosyl)imidazole + hydrogencarbonate + ATP = 5-carboxyamino-1-(5-phospho-D-ribosyl)imidazole + ADP + phosphate + 2 H(+) [RHEA:19317]
Step 2 of 2: 5-(carboxyamino)imidazole ribonucleotide mutase (EC 5.4.99.18). Genes: purE (HNQ03_001855, A0A8J8K5G4)
  5-carboxyamino-1-(5-phospho-D-ribosyl)imidazole + H(+) = 5-amino-1-(5-phospho-D-ribosyl)imidazole-4-carboxylate [RHEA:13193]

Sub-pathway: 5-amino-1-(5-phospho-D-ribosyl)imidazole-4-carboxamide from 5-amino-1-(5-phospho-D-ribosyl)imidazole-4-carboxylate
Step 1 of 2: phosphoribosylaminoimidazolesuccinocarboxamide synthase (EC 6.3.2.6). Genes: purC (HNQ03_000623, A0A8J8G5C0)
  5-amino-1-(5-phospho-D-ribosyl)imidazole-4-carboxylate + L-aspartate + ATP = (2S)-2-[5-amino-1-(5-phospho-beta-D-ribosyl)imidazole-4-carboxamido]succinate + ADP + phosphate + 2 H(+) [RHEA:22628]
Step 2 of 2: adenylosuccinate lyase (EC 4.3.2.2). Genes: HNQ03_000738 (A0A8J8G603)
  N(6)-(1,2-dicarboxyethyl)-AMP = fumarate + AMP [RHEA:16853]
  (2S)-2-[5-amino-1-(5-phospho-beta-D-ribosyl)imidazole-4-carboxamido]succinate = 5-amino-1-(5-phospho-beta-D-ribosyl)imidazole-4-carboxamide + fumarate [RHEA:23920]
